Cell cycle

Organism: Galdieria sulphuraria
Source: Plant Reactome R-GSU-9640670; GO: cell cycle (GO:0007049)

Inferred computationally, by protein orthology, from the curated rice pathway; names of forms and residue numbers follow that pathway's proteins.

Parent pathway: Cellular processes
Contains the pathways:
- Mitosis

Members (sub-pathways included) (19): Gasu_02880, Gasu_03420, Gasu_04090, Gasu_07680, Gasu_09300, Gasu_13500, Gasu_13810, Gasu_15980, Gasu_18510, Gasu_18650, Gasu_20470, Gasu_24280, Gasu_26090, Gasu_29220, Gasu_35620, Gasu_40950, Gasu_47840, Gasu_58830, Gasu_59480